Organism: Franconibacter pulveris. Proteins placed by automatic annotation (unreviewed entries).

Member: chorismate lyase (EC 4.1.3.40). Genes: ubiC (ACH50_00955, A0A0J8VMH0)
  chorismate = 4-hydroxybenzoate + pyruvate [RHEA:16505]
Member: 4-hydroxybenzoate polyprenyltransferase (EC 2.5.1.39). Genes: ubiA (ACH50_00950, A0A0J8VKP4)
  all-trans-octaprenyl diphosphate + 4-hydroxybenzoate = 4-hydroxy-3-(all-trans-octaprenyl)benzoate + diphosphate [RHEA:27782]
Member: 2-methoxy-6-polyprenyl-1,4-benzoquinol methylase (EC 2.1.1.201); demethylmenaquinone methyltransferase (EC 2.1.1.163). Genes: ubiE (ACH50_20145, A0A0J8VI52)
  a 2-methoxy-6-(all-trans-polyprenyl)benzene-1,4-diol + S-adenosyl-L-methionine = a 5-methoxy-2-methyl-3-(all-trans-polyprenyl)benzene-1,4-diol + S-adenosyl-L-homocysteine + H(+) [RHEA:28286]
  a 2-demethylmenaquinol + S-adenosyl-L-methionine = a menaquinol + S-adenosyl-L-homocysteine + H(+) [RHEA:42640]
Member: 4-hydroxy-3-polyprenylbenzoate decarboxylase (EC 4.1.1.98). Genes: ubiD (ACH50_20100, A0A0J8VK41)
  a 4-hydroxy-3-(all-trans-polyprenyl)benzoate + H(+) = a 2-(all-trans-polyprenyl)phenol + CO2 [RHEA:41680]
Member: 3-demethylubiquinol 3-O-methyltransferase (EC 2.1.1.64); 2-polyprenyl-6-hydroxyphenol methylase (EC 2.1.1.222). Genes: ubiG (ACH50_17515, A0A0J8VKM7)
  a 3-demethylubiquinol + S-adenosyl-L-methionine = a ubiquinol + S-adenosyl-L-homocysteine + H(+) [RHEA:44380]
  a 3-(all-trans-polyprenyl)benzene-1,2-diol + S-adenosyl-L-methionine = a 2-methoxy-6-(all-trans-polyprenyl)phenol + S-adenosyl-L-homocysteine + H(+) [RHEA:31411]
Other members. Genes: ubiJ (ACH50_20140, A0A0J8VHW2), ubiB (ACH50_20135, A0A0J8VJY9), ACH50_10260 (A0A0J8VM13), ubiK (ACH50_10535, A0A0J8VN95), ubiV (ACH50_11380, A0A0J8VNM7), ubiU (ACH50_11375, A0A0J8VQF9), ubiF (ACH50_01450, A0A0J8VUG1), ACH50_10265 (A0A0J8YAP2), ubiT (ACH50_11370, A0A0J8YB81)

Pathway: ubiquinone biosynthesis (cofactor biosynthesis) in Franconibacter pulveris.
